Organism: Arachis duranensis
Source: PlantRegMap (part 1 of 2)
Method: promoter scan with the factor's binding motif, no further support

Genes with the motif in their promoter (2920):
Aradu.3UM4X, Aradu.5V1WF, Aradu.72IBH, Aradu.Z9NYC, Aradu.P1M3A, Aradu.I7JGL, Aradu.JEC4J, Aradu.19YSM, Aradu.4WH7N, Aradu.SMR94, Aradu.FE8A1, Aradu.TI7QV, Aradu.UX37F, Aradu.HG8HI, Aradu.L4IDY, Aradu.I76NQ, Aradu.Z3KHT, Aradu.S0RR4, Aradu.J7CRS, Aradu.G2CP4, Aradu.40ZY5, Aradu.YQG3K, Aradu.BXI1P, Aradu.2L303, Aradu.JN637,
Aradu.KT49J, Aradu.VM1WJ, Aradu.2LE9C, Aradu.TRU9B, Aradu.RS75T, Aradu.00HR8, Aradu.G54CE, Aradu.KQE3Z, Aradu.6A4CH, Aradu.P12FR, Aradu.RQU4P, Aradu.KNK4F, Aradu.Y8M1J, Aradu.3L3H2, Aradu.I3BIL, Aradu.634DQ, Aradu.E2930, Aradu.S0JSG, Aradu.ITD43, Aradu.Q95MC, Aradu.454TG, Aradu.DS3H4, Aradu.B01FN, Aradu.X53BP, Aradu.R3SCY,
Aradu.QI7QB, Aradu.AMI7N, Aradu.D1GBR, Aradu.5Z56U, Aradu.BW6LY, Aradu.EM3TD, Aradu.H9SS9, Aradu.94IQ0, Aradu.B3L18, Aradu.D1DFN, Aradu.P4PR7, Aradu.2MF0J, Aradu.CR73K, Aradu.LM14U, Aradu.NIH31, Aradu.FMQ5Y, Aradu.K09ZP, Aradu.CID5I, Aradu.VV18K, Aradu.QKF64, Aradu.I5R55, Aradu.257BX, Aradu.VC87A, Aradu.X5JF5, Aradu.WNV5J,
Aradu.53XFT, Aradu.MM4KN, Aradu.83GR3, Aradu.TI385, Aradu.AGQ1J, Aradu.VH05G, Aradu.N6RAF, Aradu.WS1DL, Aradu.2RF5C, Aradu.BL18R, Aradu.6082J, Aradu.683BN, Aradu.ZCK34, Aradu.WV2AU, Aradu.DXW6X, Aradu.D1W40, Aradu.Y86ZN, Aradu.QLP22, Aradu.RE25L, Aradu.U0Y5X, Aradu.PI7D5, Aradu.HH2HB, Aradu.TGA11, Aradu.UP4F5, Aradu.V7ABI,
Aradu.83SLC, Aradu.3UE4N, Aradu.F7BLG, Aradu.MA4F6, Aradu.I0Y6M, Aradu.LRS1M, Aradu.CE4TZ, Aradu.GP9E2, Aradu.I1JUP, Aradu.2D05G, Aradu.R9SMF, Aradu.EIF0S, Aradu.S37LQ, Aradu.BKX2Z, Aradu.G1CDJ, Aradu.P6ASJ, Aradu.L6BHU, Aradu.SJ2KY, Aradu.EEM8I, Aradu.65J7H, Aradu.PH3JT, Aradu.K6R51, Aradu.C7QZF, Aradu.E80AX, Aradu.6DQ7W,
Aradu.L3T6C, Aradu.ZRQ5L, Aradu.3E55M, Aradu.16YW2, Aradu.3CG2G, Aradu.N132V, Aradu.E7CY7, Aradu.054T2, Aradu.3QJ3K, Aradu.T61Z7, Aradu.T02SH, Aradu.K5LGA, Aradu.J6GHV, Aradu.KD0RV, Aradu.WX14J, Aradu.KKR6V, Aradu.M3E8Y, Aradu.A8347, Aradu.102BT, Aradu.MN6GR, Aradu.WH2W0, Aradu.MZ5UW, Aradu.33QQ9, Aradu.JD1N0, Aradu.KK9GE,
Aradu.AZ0SX, Aradu.GFA8A, Aradu.SCT5J, Aradu.C5WCI, Aradu.TL04A, Aradu.AT3ZW, Aradu.CRC88, Aradu.V0MLS, Aradu.ZV0AT, Aradu.9V5IY, Aradu.44DMI, Aradu.VYK8G, Aradu.PNV3Z, Aradu.YB0RJ, Aradu.358EA, Aradu.2X6EM, Aradu.M4BU3, Aradu.P2LEZ, Aradu.KGX2I, Aradu.VY3C1, Aradu.FV97K, Aradu.ZT75X, Aradu.KBU6G, Aradu.YVQ0T, Aradu.8SH4F,
Aradu.RBD4B, Aradu.IR9NR, Aradu.I664D, Aradu.R9K0P, Aradu.U28FQ, Aradu.U6094, Aradu.MJ83N, Aradu.C3R4X, Aradu.K83YT, Aradu.URV45, Aradu.PK56K, Aradu.QR1UU, Aradu.RWA79, Aradu.T0KE9, Aradu.V1723, Aradu.NU7EZ, Aradu.05ES1, Aradu.TR8YP, Aradu.03ESY, Aradu.1SG73, Aradu.F30AF, Aradu.20BN9, Aradu.Z2H09, Aradu.4V7WC, Aradu.7BX4H,
Aradu.14S1S, Aradu.JWF85, Aradu.NL2WD, Aradu.DK9H9, Aradu.2J8II, Aradu.X9DDA, Aradu.B52JH, Aradu.9T3X8, Aradu.51RWV, Aradu.I8FP6, Aradu.9L87M, Aradu.Y4KCH, Aradu.5U5XT, Aradu.B1W2E, Aradu.EE5WU, Aradu.172F0, Aradu.X022E, Aradu.5B6UX, Aradu.X6LRW, Aradu.QR12D, Aradu.GD1IX, Aradu.F0ADU, Aradu.7AK58, Aradu.X0HJW, Aradu.0D4UY,
Aradu.M0KHJ, Aradu.71PQR, Aradu.Q4LZ3, Aradu.DZ27I, Aradu.88KLW, Aradu.4PZ9D, Aradu.HN6JU, Aradu.R8UZU, Aradu.CY3QH, Aradu.1J9X4, Aradu.M8CZU, Aradu.39RVW, Aradu.87AIU, Aradu.T63XH, Aradu.BI2TM, Aradu.K19EN, Aradu.L5CRG, Aradu.BI5M4, Aradu.KU7DW, Aradu.6V6N8, Aradu.LR2WR, Aradu.K2XX4, Aradu.X1YKA, Aradu.D8Z9X, Aradu.L59VH,
Aradu.WGX9A, Aradu.NK0QH, Aradu.X1RIB, Aradu.CE2N8, Aradu.BY2UH, Aradu.P0D74, Aradu.HXR78, Aradu.BP1MJ, Aradu.DZQ18, Aradu.E4H6E, Aradu.FN6IF, Aradu.JX4R9, Aradu.67AV0, Aradu.RKT3L, Aradu.65VNI, Aradu.P7H6T, Aradu.LEU9V, Aradu.ZFI3F, Aradu.87JYI, Aradu.RGM4R, Aradu.F2BPR, Aradu.RS2S8, Aradu.9B0JF, Aradu.WTI0M, Aradu.483IH,
Aradu.X24K9, Aradu.GT1PK, Aradu.A3PZK, Aradu.1676F, Aradu.9XT7X, Aradu.BD2W3, Aradu.BNK96, Aradu.MA69I, Aradu.D47ZF, Aradu.C2P73, Aradu.IF1FB, Aradu.Q4F0E, Aradu.EQG1T, Aradu.7Y21L, Aradu.998Z1, Aradu.U6TJX, Aradu.1XJ5E, Aradu.HX6U0, Aradu.Q011E, Aradu.T9WAY, Aradu.7PT52, Aradu.P777G, Aradu.2R68R, Aradu.FEY0N, Aradu.21RZT,
Aradu.LMK9U, Aradu.50VF3, Aradu.65SUF, Aradu.JEU9Y, Aradu.ACM7F, Aradu.XRX70, Aradu.KL7YG, Aradu.Z693C, Aradu.SC5DZ, Aradu.TTL74, Aradu.V9VCU, Aradu.750BQ, Aradu.GS7FA, Aradu.D73RY, Aradu.25I0S, Aradu.GG5KP, Aradu.3R22E, Aradu.KS9RJ, Aradu.N1VYM, Aradu.V8WIK, Aradu.X9HFT, Aradu.KNH52, Aradu.SD4RL, Aradu.7B9PZ, Aradu.R1BYD,
Aradu.1C5U5, Aradu.3S1CN, Aradu.AQR2G, Aradu.3M1ZD, Aradu.2YS2L, Aradu.8P8II, Aradu.QB62W, Aradu.5E1NU, Aradu.KW4Y4, Aradu.UD5N8, Aradu.TYG98, Aradu.UX53C, Aradu.KYD7Z, Aradu.3E1ZE, Aradu.3HW1V, Aradu.A8QIM, Aradu.HRK7G, Aradu.U41C8, Aradu.PPZ01, Aradu.MJ4G9, Aradu.3LG5X, Aradu.44GS0, Aradu.CF5UA, Aradu.XBG75, Aradu.08Y7C,
Aradu.MM2LQ, Aradu.ARZ2Q, Aradu.VRK1P, Aradu.T3Q2I, Aradu.MM3XA, Aradu.5VG6J, Aradu.03S22, Aradu.Y5Z1I, Aradu.47W35, Aradu.J3H6Z, Aradu.DA7MW, Aradu.GU21D, Aradu.9C7Q3, Aradu.YQW51, Aradu.8C0WH, Aradu.891AV, Aradu.931PK, Aradu.DLY9D, Aradu.HQ15A, Aradu.19Q0U, Aradu.D9A5M, Aradu.M1ZGJ, Aradu.J2KBL, Aradu.52DEQ, Aradu.S7Z97,
Aradu.Z0GPS, Aradu.J9PKA, Aradu.IV8ME, Aradu.KY87Q, Aradu.XQF70, Aradu.T1F5D, Aradu.R0QSC, Aradu.F3GSA, Aradu.DG88E, Aradu.IY93L, Aradu.PKU31, Aradu.3D1TM, Aradu.PL7IJ, Aradu.W53JZ, Aradu.F3U3G, Aradu.132A2, Aradu.MQ8TY, Aradu.X9ZNE, Aradu.J7N5K, Aradu.04DPI, Aradu.HV63T, Aradu.IGN4H, Aradu.2CH60, Aradu.JI7QV, Aradu.YHF88,
Aradu.S6K6E, Aradu.GI8AE, Aradu.IGS6P, Aradu.VIF7D, Aradu.J32MK, Aradu.54E80, Aradu.HCH1H, Aradu.XA7IS, Aradu.ALT43, Aradu.KLS6P, Aradu.T2FA9, Aradu.0MW4L, Aradu.JSZ21, Aradu.47ZL6, Aradu.F7KD6, Aradu.IW9EN, Aradu.8B9HM, Aradu.ED9IS, Aradu.10B9L, Aradu.GGI7X, Aradu.B8JPS, Aradu.X7QZC, Aradu.738TM, Aradu.M3PBU, Aradu.IBY74,
Aradu.IF1JM, Aradu.QFN6G, Aradu.9F1DZ, Aradu.HKL2R, Aradu.MI6KF, Aradu.92GTL, Aradu.K2UJH, Aradu.N9I5U, Aradu.T39L1, Aradu.07E2R, Aradu.V3W90, Aradu.X6L5A, Aradu.P9H52, Aradu.99G6F, Aradu.GU3PQ, Aradu.0HV8G, Aradu.62ZMB, Aradu.EF52L, Aradu.JE1YV, Aradu.ZK18U, Aradu.4WX44, Aradu.4C25F, Aradu.JB4XJ, Aradu.LPM18, Aradu.ZE8WS,
Aradu.X51ME, Aradu.JYH7E, Aradu.CK6IZ, Aradu.18BLS, Aradu.P8DJL, Aradu.7023E, Aradu.25S4L, Aradu.VXG8Q, Aradu.C8DTG, Aradu.52QQD, Aradu.F4VRK, Aradu.ES0AP, Aradu.6X17U, Aradu.TA1GH, Aradu.TLG7W, Aradu.30227, Aradu.1Y660, Aradu.CZW32, Aradu.96ZKV, Aradu.T7UUH, Aradu.G3DPS, Aradu.0LF45, Aradu.SW1CB, Aradu.SE870, Aradu.G7LHJ,
Aradu.0H2L9, Aradu.DQ5Z9, Aradu.K86MJ, Aradu.B57IV, Aradu.02NM4, Aradu.1QJ22, Aradu.PYL30, Aradu.D33UF, Aradu.762H7, Aradu.VW9JZ, Aradu.8NK41, Aradu.DD1PY, Aradu.0T3JK, Aradu.FT2GN, Aradu.ZK8BL, Aradu.Y3ZNL, Aradu.J8H2F, Aradu.UBY9D, Aradu.R77I5, Aradu.XLP63, Aradu.DJ0H7, Aradu.VUW7M, Aradu.L2XCF, Aradu.KE0W0, Aradu.MME7S,
Aradu.19FU1, Aradu.94NUQ, Aradu.P8I3R, Aradu.ST3ZN, Aradu.5G0HF, Aradu.X7413, Aradu.45SS7, Aradu.U13TY, Aradu.H9PD9, Aradu.VS6K4, Aradu.58WGM, Aradu.T3Z68, Aradu.KV1U9, Aradu.76BXR, Aradu.426MY, Aradu.IS6LF, Aradu.P72BL, Aradu.EWP9T, Aradu.7F8WJ, Aradu.U2CNG, Aradu.CXC2W, Aradu.G5WLZ, Aradu.V874L, Aradu.G855J, Aradu.AZ422,
Aradu.71DP5, Aradu.UC9WV, Aradu.6S1TP, Aradu.6E3VS, Aradu.SGZ3W, Aradu.X1NLK, Aradu.H3ZZK, Aradu.8ML5D, Aradu.6A06K, Aradu.XUN74, Aradu.Y16TP, Aradu.B1BB8, Aradu.MF9GC, Aradu.Q4764, Aradu.XBR45, Aradu.03KYM, Aradu.52SQW, Aradu.CJP01, Aradu.X36Q4, Aradu.UJ4T4, Aradu.M8L82, Aradu.41S2L, Aradu.L130Z, Aradu.VXF1K, Aradu.D9V9V,
Aradu.JYB7T, Aradu.9P2SV, Aradu.P535S, Aradu.BT2CM, Aradu.58D6P, Aradu.637TZ, Aradu.GB5L3, Aradu.N49RI, Aradu.SC3I7, Aradu.CMW02, Aradu.EPS0C, Aradu.CVS4L, Aradu.MX9DT, Aradu.P3SFW, Aradu.CQ0KB, Aradu.FLL77, Aradu.CP2NF, Aradu.01CU7, Aradu.AP7WX, Aradu.H954H, Aradu.JDE7S, Aradu.V20AF, Aradu.I8XEP, Aradu.N3CHA, Aradu.YUU24,
Aradu.61FU3, Aradu.YS8K9, Aradu.XK5QW, Aradu.TVQ04, Aradu.AP5ZW, Aradu.5M73P, Aradu.X624Z, Aradu.W8Y2J, Aradu.DG0G7, Aradu.WZL20, Aradu.Z2J2V, Aradu.ALL53, Aradu.ZA6BZ, Aradu.Y4C1I, Aradu.C878I, Aradu.J8U59, Aradu.HUQ9D, Aradu.161U1, Aradu.6N79J, Aradu.4CM13, Aradu.9K9BG, Aradu.64Z0M, Aradu.N14QG, Aradu.1F8U9, Aradu.ZE0WK,
Aradu.JV6V7, Aradu.34VYW, Aradu.9J8BC, Aradu.3DC0K, Aradu.L0GI8, Aradu.ZG13N, Aradu.Q04NV, Aradu.8P2PE, Aradu.MI1NV, Aradu.A9JEU, Aradu.MW4LT, Aradu.KJJ3J, Aradu.N728N, Aradu.A1GM4, Aradu.3IM1W, Aradu.3TC3I, Aradu.8K8HF, Aradu.L6KHA, Aradu.D7W41, Aradu.IS3JX, Aradu.T7S9P, Aradu.DEW5V, Aradu.26FXG, Aradu.EF31N, Aradu.VE8JS,
Aradu.BGJ4E, Aradu.6R3YG, Aradu.4W6HY, Aradu.M5Y6K, Aradu.K0FU9, Aradu.42SQT, Aradu.48ATB, Aradu.JMB87, Aradu.UEE29, Aradu.6S1F7, Aradu.X2F3E, Aradu.R4BPQ, Aradu.77HIB, Aradu.LW0UZ, Aradu.73QU0, Aradu.V4EJV, Aradu.0L5VK, Aradu.TB2SU, Aradu.VB1DL, Aradu.BG4KA, Aradu.M1DIQ, Aradu.Z6I4Q, Aradu.T6ZAW, Aradu.SCE2E, Aradu.72SHM,
Aradu.E5B5D, Aradu.J090Y, Aradu.XTB5Y, Aradu.N624Z, Aradu.WK6DW, Aradu.LB1I3, Aradu.U1AHQ, Aradu.VS85S, Aradu.M96PR, Aradu.5M43J, Aradu.EQ6UY, Aradu.VXF2R, Aradu.278FZ, Aradu.RR91N, Aradu.RB14Z, Aradu.3F0T3, Aradu.JS58N, Aradu.FQ6XD, Aradu.YS2CX, Aradu.XN8UJ, Aradu.JJ2FT, Aradu.NBR6H, Aradu.88JWB, Aradu.H2PMG, Aradu.Q9Q5V,
Aradu.NB8BK, Aradu.ZT0RA, Aradu.59YA3, Aradu.1LK5M, Aradu.RE1YM, Aradu.8328R, Aradu.Q0GRU, Aradu.GUG36, Aradu.HP8S1, Aradu.JRE4T, Aradu.513WY, Aradu.TY0GZ, Aradu.1P5T5, Aradu.GU2WH, Aradu.66YPP, Aradu.IYW9D, Aradu.94UA3, Aradu.6JU5H, Aradu.HC4A1, Aradu.TBW39, Aradu.KQ4EG, Aradu.F3N4L, Aradu.XX57T, Aradu.V1Z6T, Aradu.N1G41,
Aradu.B1PDV, Aradu.265QA, Aradu.81ZRX, Aradu.NKY3S, Aradu.G7CTI, Aradu.227HP, Aradu.P28V8, Aradu.JBI7R, Aradu.2T5ER, Aradu.62ZAB, Aradu.640E1, Aradu.C5Z2E, Aradu.5FH81, Aradu.3VW4U, Aradu.UR0SD, Aradu.66UC2, Aradu.04B0F, Aradu.IME0P, Aradu.M1HQE, Aradu.8N97U, Aradu.VV517, Aradu.71U5F, Aradu.LC02Q, Aradu.LZ2MX, Aradu.R4ZJ2,
Aradu.VT1Y0, Aradu.DY5S9, Aradu.Y391G, Aradu.N3KU2, Aradu.4N0S0, Aradu.33E6H, Aradu.Z8K87, Aradu.GZ01V, Aradu.R9LPU, Aradu.W4N58, Aradu.NA1B0, Aradu.52IU0, Aradu.I22YL, Aradu.VQ4A8, Aradu.G0I33, Aradu.43D7U, Aradu.6CQ83, Aradu.U9QF3, Aradu.L1FL0, Aradu.5EH0M, Aradu.T1HSP, Aradu.7866E, Aradu.KQ3G2, Aradu.J0AF9, Aradu.EQF60,
Aradu.D90BF, Aradu.GKD84, Aradu.10CRI, Aradu.JQQ62, Aradu.0H7N0, Aradu.UVP49, Aradu.4DZ5R, Aradu.JUU8Y, Aradu.E4XHL, Aradu.WZ6VA, Aradu.W8PQD, Aradu.T7HVR, Aradu.99MWA, Aradu.E9L6H, Aradu.37SK5, Aradu.C3NLI, Aradu.JVR5P, Aradu.E8NYC, Aradu.7I2FT, Aradu.V5PAD, Aradu.BDC82, Aradu.L444P, Aradu.E74TS, Aradu.H6BB4, Aradu.S3JVB,
Aradu.ETD4B, Aradu.YI8DE, Aradu.6U3S2, Aradu.67H00, Aradu.TR1M1, Aradu.779UX, Aradu.T55NY, Aradu.D4KZD, Aradu.G3R8R, Aradu.01KG4, Aradu.XZ249, Aradu.XI84Q, Aradu.ZZ9EE, Aradu.IU8VU, Aradu.E733Q, Aradu.N19GT, Aradu.TWP4N, Aradu.F3JW2, Aradu.WC1LT, Aradu.KCS8E, Aradu.ZHD9S, Aradu.6U1SD, Aradu.JM51G, Aradu.IWP5F, Aradu.5Q2BB,
Aradu.X513P, Aradu.BA2YX, Aradu.VJ0DE, Aradu.2M0JM, Aradu.X81GL, Aradu.54C3S, Aradu.D1FGN, Aradu.W47IW, Aradu.JIY1W, Aradu.2879T, Aradu.5IS8U, Aradu.17U50, Aradu.7T7GF, Aradu.XAB7K, Aradu.262W4, Aradu.3VR1A, Aradu.92CC5, Aradu.EA8UV, Aradu.RA5XM, Aradu.743RI, Aradu.HP1K7, Aradu.D9M4W, Aradu.65TUK, Aradu.QKV65, Aradu.LSL3G,
Aradu.YG73I, Aradu.422NY, Aradu.RG7FA, Aradu.33143, Aradu.X4LTN, Aradu.S5PR2, Aradu.6N96V, Aradu.EL623, Aradu.CL1UZ, Aradu.Y3EGS, Aradu.C2RTB, Aradu.1VW6P, Aradu.PVI1D, Aradu.B8U61, Aradu.FUZ99, Aradu.M08CJ, Aradu.QW2YT, Aradu.92LSD, Aradu.7286N, Aradu.S0VR2, Aradu.43I63, Aradu.AA5JL, Aradu.4WR1B, Aradu.GQ9Z3, Aradu.EPT23,
Aradu.Y3ZLE, Aradu.MMZ7F, Aradu.QAR2Q, Aradu.C0YBK, Aradu.HP2WB, Aradu.15BWA, Aradu.AT2AF, Aradu.CT1LD, Aradu.96IM0, Aradu.88JR3, Aradu.HIV2G, Aradu.P8C3D, Aradu.T33AE, Aradu.9KR71, Aradu.S4EX3, Aradu.6ME48, Aradu.H7XW9, Aradu.IS6P7, Aradu.S5MKY, Aradu.S0YMC, Aradu.E6JAQ, Aradu.4VU7R, Aradu.83MPA, Aradu.R4F90, Aradu.9T5I3,
Aradu.Q9FU4, Aradu.20BW4, Aradu.H4CHN, Aradu.MX2L0, Aradu.VPC5P, Aradu.7JE3P, Aradu.8V9HI, Aradu.CLZ5M, Aradu.Q814Z, Aradu.82TAC, Aradu.4V4IS, Aradu.J35A1, Aradu.Y4TRH, Aradu.HG6CP, Aradu.DS4J4, Aradu.P9PXC, Aradu.QES0M, Aradu.03MDB, Aradu.9L9TA, Aradu.CN5MK, Aradu.N0YGL, Aradu.G7BLY, Aradu.KXS0C, Aradu.1Q29T, Aradu.C71B7,
Aradu.W0GZN, Aradu.RYH58, Aradu.XBM41, Aradu.5T3LK, Aradu.7BG1Q, Aradu.G6N6R, Aradu.1E0KB, Aradu.E25JL, Aradu.W9QAZ, Aradu.XS0NY, Aradu.U0KK7, Aradu.DKE60, Aradu.8N1HX, Aradu.MVM33, Aradu.6X22V, Aradu.RBN0G, Aradu.UJ86L, Aradu.T0KCG, Aradu.BG3I6, Aradu.PN741, Aradu.Q6K1U, Aradu.7HE2F, Aradu.VW8XJ, Aradu.MSX28, Aradu.KM2RW,
Aradu.GI30Y, Aradu.QKT5N, Aradu.W2C6R, Aradu.N2JWT, Aradu.5A1GI, Aradu.P2U93, Aradu.SZ97W, Aradu.Q2WGT, Aradu.Y2MPG, Aradu.GYC0Q, Aradu.6P0XM, Aradu.L25LF, Aradu.PGT6R, Aradu.E41UY, Aradu.IQ81A, Aradu.TBW5M, Aradu.V2Z0U, Aradu.24V9G, Aradu.R9XZF, Aradu.1N8DM, Aradu.CM3KQ, Aradu.NV91Q, Aradu.H9VE0, Aradu.P6GLL, Aradu.RV457,
Aradu.42UNZ, Aradu.ASG4G, Aradu.17R9J, Aradu.D5WY3, Aradu.LHY14, Aradu.PK283, Aradu.NBE04, Aradu.15CZ1, Aradu.G9TPP, Aradu.QIU8Z, Aradu.PHY87, Aradu.L4G46, Aradu.Q55UA, Aradu.FW3IU, Aradu.5NX6V, Aradu.C70HW, Aradu.3K6E1, Aradu.0Y6YM, Aradu.QEI5A, Aradu.J5980, Aradu.GM25T, Aradu.UCK5W, Aradu.U9G17, Aradu.2597P, Aradu.VM88U,
Aradu.C102A, Aradu.R3NZD, Aradu.6NU8A, Aradu.7F1K1, Aradu.G98HW, Aradu.VHN7G, Aradu.Z6UH4, Aradu.Z1EKH, Aradu.K2WQP, Aradu.7Z1Y3, Aradu.U1CSK, Aradu.8D34S, Aradu.A797S, Aradu.79NAD, Aradu.LSL5X, Aradu.6AJ68, Aradu.4T7IU, Aradu.U35FJ, Aradu.T8LKA, Aradu.U9IPR, Aradu.P4R4T, Aradu.D0I1J, Aradu.5I35R, Aradu.Y1TMX, Aradu.DW77L,
Aradu.G5LST, Aradu.U12W6, Aradu.V22C1, Aradu.5ZT49, Aradu.QMM7L, Aradu.GB7Z4, Aradu.1MJ3W, Aradu.UQP4Y, Aradu.EQ095, Aradu.SHF2C, Aradu.D5LDP, Aradu.BJE69, Aradu.K4TW5, Aradu.76BA1, Aradu.EQ3HU, Aradu.99D4T, Aradu.JLJ0X, Aradu.VN2E2, Aradu.DF7HX, Aradu.E090E, Aradu.GNP91, Aradu.5F8QQ, Aradu.0GN3Y, Aradu.B1CPC, Aradu.CY1V6,
Aradu.09QQW, Aradu.Z87LD, Aradu.8HA7W, Aradu.ZS8M3, Aradu.J7GJT, Aradu.FEI4B, Aradu.H8XF8, Aradu.3C1S7, Aradu.C2NBY, Aradu.VI96X, Aradu.L2AT7, Aradu.51XRF, Aradu.VS58R, Aradu.VVS0F, Aradu.P7V2Q, Aradu.27USA, Aradu.JA3RR, Aradu.KZJ8G, Aradu.HRE6Z, Aradu.5D1IW, Aradu.CT0FI, Aradu.7F28B, Aradu.PI1VW, Aradu.PUN7W, Aradu.8SJ0S,
Aradu.R66UF, Aradu.I7143, Aradu.83202, Aradu.22CQX, Aradu.FSG5R, Aradu.NA9YP, Aradu.344E5, Aradu.DW5K2, Aradu.C0UE9, Aradu.S4Q0J, Aradu.5ZU1X, Aradu.5NE10, Aradu.GM0TR, Aradu.UI584, Aradu.PJ78V, Aradu.NNU0Y, Aradu.K26ER, Aradu.MGZ8T, Aradu.JZV9T, Aradu.FHK39, Aradu.V2846, Aradu.D037K, Aradu.V3782, Aradu.XC56S, Aradu.P1X4Y,
Aradu.U699D, Aradu.70ZIE, Aradu.A2QA1, Aradu.S5MWI, Aradu.HGJ4G, Aradu.3P75R, Aradu.STB9F, Aradu.UF9I8, Aradu.G4UPX, Aradu.2C7V1, Aradu.35DKZ, Aradu.VIW1E, Aradu.U908I, Aradu.RS5KC, Aradu.ZSR47, Aradu.I1DRB, Aradu.0X029, Aradu.LW7XI, Aradu.D9UCD, Aradu.KL3C7, Aradu.BFS1P, Aradu.QVJ1Y, Aradu.QQ9LA, Aradu.D6ZEJ, Aradu.L6D5M,
Aradu.WHW2J, Aradu.6R6RB, Aradu.WAA1S, Aradu.S4IQW, Aradu.PS85R, Aradu.6MH8K, Aradu.CVP8E, Aradu.L4V0R, Aradu.39J25, Aradu.Y5GD6, Aradu.6K43F, Aradu.WP9UK, Aradu.33TM5, Aradu.QS9UT, Aradu.V9V3G, Aradu.W59W1, Aradu.HPG6B, Aradu.H65EF, Aradu.NM5KH, Aradu.F63I1, Aradu.QD8D8, Aradu.IFD9E, Aradu.U1ZNR, Aradu.QU35D, Aradu.39VM0,
Aradu.LG7MA, Aradu.AIC9K, Aradu.V0J59, Aradu.B018Q, Aradu.U6RYQ, Aradu.GF12P, Aradu.B6G6H, Aradu.15LHT, Aradu.RG89H, Aradu.X6V7K, Aradu.6SE41, Aradu.97H3I, Aradu.EVY8Q, Aradu.B1SF7, Aradu.T908D, Aradu.143RX, Aradu.6V2WY, Aradu.4Q608, Aradu.Z4G6X, Aradu.XGK7G, Aradu.5F5TI, Aradu.4WT7F, Aradu.XX8RS, Aradu.R3HWW, Aradu.DHS4B,
Aradu.L7IQ5, Aradu.25R1T, Aradu.MKG78, Aradu.T9UJ8, Aradu.3P6PY, Aradu.IVL7E, Aradu.CN7V5, Aradu.K4XRI, Aradu.S1X34, Aradu.A24RB, Aradu.8Z4L7, Aradu.N1NIY, Aradu.4K1ED, Aradu.X6C11, Aradu.KR62J, Aradu.UXN6T, Aradu.F3Z3V, Aradu.CWT7S, Aradu.H324N, Aradu.S0LHQ, Aradu.M5QA3, Aradu.48NPB, Aradu.BN8ZR, Aradu.80AKC, Aradu.4I166,
Aradu.7HS4G, Aradu.R8MZV, Aradu.PL0L2, Aradu.8SL6P, Aradu.42K79, Aradu.5R394, Aradu.M0D3D, Aradu.D0L18, Aradu.GRE8B, Aradu.54E1H, Aradu.2ZL37, Aradu.H9JAG, Aradu.0ZE66, Aradu.T3QX0, Aradu.E72ZJ, Aradu.G8TL9, Aradu.VHZ9R, Aradu.12S01, Aradu.FE88X, Aradu.5AE6D, Aradu.2TW0K, Aradu.DV0WA, Aradu.5I43L, Aradu.TL8ZR, Aradu.CZI9K,
Aradu.QCY93, Aradu.QYL3B, Aradu.PEH3C, Aradu.G3X0J, Aradu.85LHG, Aradu.E1GHD, Aradu.KX502, Aradu.6V7Q3, Aradu.Q4FCW, Aradu.PY3DM, Aradu.1K1MI, Aradu.R7141, Aradu.SF4JX, Aradu.CBD1T, Aradu.TML8X, Aradu.UGM6Y, Aradu.9IZ38, Aradu.0S9KB, Aradu.QPZ5M, Aradu.FIR15, Aradu.F2U58, Aradu.Y6SS8, Aradu.N5Z06, Aradu.9N5I4, Aradu.E95Y0,
Aradu.NDT8A, Aradu.UDK2M, Aradu.G97XD, Aradu.8K0VW, Aradu.I1J1D, Aradu.D6RZI, Aradu.W6WUP, Aradu.2P39R, Aradu.EKU45, Aradu.03ZPL, Aradu.7LQ2A, Aradu.UQ2CM, Aradu.TM9FX, Aradu.CY5GH, Aradu.7470I, Aradu.I0AJZ, Aradu.YHK80, Aradu.J3J02, Aradu.UT704, Aradu.5113I, Aradu.P0MQQ, Aradu.VW5I8, Aradu.VJQ99, Aradu.D11C1, Aradu.FE8LJ,
Aradu.N7TR4, Aradu.WZD8V, Aradu.6CW5S, Aradu.RV5FT, Aradu.C56Y7, Aradu.MJL9H, Aradu.7B6DS, Aradu.U677M, Aradu.B8PKQ, Aradu.LRZ4A, Aradu.UIA0J, Aradu.Q111W, Aradu.C65E5, Aradu.EDR1Z, Aradu.5QJ48, Aradu.JUJ81, Aradu.XG0CI, Aradu.SYQ5F, Aradu.QR1QP, Aradu.CBY05, Aradu.L9M7F, Aradu.19W8X, Aradu.5K5I7, Aradu.NKZ3U, Aradu.C5KI2,
Aradu.H3G7C, Aradu.P9TWB, Aradu.MQT1Y, Aradu.WU5AJ, Aradu.Y92M0, Aradu.HG0EJ, Aradu.39L57, Aradu.39HX2, Aradu.JC4ID, Aradu.8J4AH, Aradu.03JUT, Aradu.VIU8Q, Aradu.961SY, Aradu.G40SC, Aradu.PAB4X, Aradu.QJF7N, Aradu.G0Z82, Aradu.E1Y4G, Aradu.RLV26, Aradu.GHV9J, Aradu.QDB5N, Aradu.780AB, Aradu.IID48, Aradu.21MQU, Aradu.UX5EF,
Aradu.469I1, Aradu.V3GCE, Aradu.S2YP4, Aradu.Z0IHE, Aradu.0S7BE, Aradu.X8LK6, Aradu.VQ7P3, Aradu.L7A06, Aradu.FT7IR, Aradu.NTZ01, Aradu.AB3ND, Aradu.Z4BQD, Aradu.MNN2K, Aradu.RMG12, Aradu.R8YHS, Aradu.CU0M3, Aradu.VRV7I, Aradu.73YP0, Aradu.M3YTK, Aradu.FV17L, Aradu.TV3YY, Aradu.QK9MI, Aradu.L89IT, Aradu.D77X5, Aradu.JP9TT,
Aradu.ZP2GZ, Aradu.7H45S, Aradu.J94LY, Aradu.UGL1W, Aradu.9EZ2R, Aradu.YX5KQ, Aradu.SDQ6B, Aradu.G3FIN, Aradu.7M3QC, Aradu.Q3QBW, Aradu.S7H3E, Aradu.31356, Aradu.R42ZP, Aradu.54LIP, Aradu.B87IU, Aradu.Q9H8I, Aradu.N2NWE, Aradu.G6WSD, Aradu.959MX, Aradu.96H72, Aradu.JA4ZV, Aradu.AGY9K, Aradu.LG52R, Aradu.3HR4G, Aradu.W05QX,
Aradu.TSI1B, Aradu.C702B, Aradu.I2CW4, Aradu.28EXN, Aradu.D0Z4W, Aradu.XQ725, Aradu.WH4C4, Aradu.UFC3R, Aradu.SR13Z, Aradu.DEM7Q, Aradu.C014Z, Aradu.C9RLJ, Aradu.T9XH7, Aradu.70PGX, Aradu.H76RB, Aradu.QM719, Aradu.6F6U5, Aradu.H45WH, Aradu.X0KMT, Aradu.EB5L3, Aradu.YE9B4, Aradu.U45Z9, Aradu.LJ1EB, Aradu.KG7S1, Aradu.ADC4D,
Aradu.K358E, Aradu.Z73PP, Aradu.535BG, Aradu.28N4I, Aradu.W3VUI, Aradu.Q5UVG, Aradu.615GS, Aradu.DGS8E, Aradu.5I6E9, Aradu.REC96, Aradu.2HR11, Aradu.JX2JS, Aradu.JPN6T, Aradu.529CR, Aradu.L5LGV, Aradu.T8ME7, Aradu.Q9ZGP, Aradu.0D5TR, Aradu.MQ30P, Aradu.MU8MR, Aradu.J3GJ6, Aradu.C6I59, Aradu.PKW10, Aradu.X0LSU, Aradu.K1JIV,
Aradu.5FN4Z, Aradu.Y9XM9, Aradu.CI3JS, Aradu.8K5HG, Aradu.NC9F3, Aradu.N8L6L, Aradu.8P6BN, Aradu.QD1UR, Aradu.283VB, Aradu.PHE1E, Aradu.W4DDQ, Aradu.LIH6D, Aradu.W7M5M, Aradu.5KK7K, Aradu.QX29C, Aradu.9EK5D, Aradu.U987Q, Aradu.82P2N, Aradu.7QB99, Aradu.LZD95, Aradu.2SS2B, Aradu.5IQ6T, Aradu.KYI0F, Aradu.E01TZ, Aradu.7SV97,
Aradu.GY426, Aradu.0JJ1L, Aradu.JAX7N, Aradu.1JL34, Aradu.X7XR2, Aradu.R9LRR, Aradu.G93SV, Aradu.I8U9S, Aradu.66JGA, Aradu.RC9DQ, Aradu.DVU64, Aradu.V439N, Aradu.V6U0W, Aradu.A9N6H, Aradu.V6U3V, Aradu.RWE30, Aradu.HU7Y9, Aradu.R7CC6, Aradu.6ZD1T, Aradu.X9SEL, Aradu.NIR3G, Aradu.GD4WK, Aradu.WD2CN, Aradu.GM44I, Aradu.09EWS,
Aradu.BE6XZ, Aradu.S4I37, Aradu.LA4Y6, Aradu.N5L6U, Aradu.L1DQB, Aradu.2Y43U, Aradu.I71PE, Aradu.IL93I, Aradu.X6QN1, Aradu.U526H, Aradu.W0U1J, Aradu.SLQ6I, Aradu.8MU0Q, Aradu.SLF87, Aradu.3M7YF, Aradu.SD5GW, Aradu.4S9LT, Aradu.K9HT3, Aradu.6S6SD, Aradu.BS8N9, Aradu.8I52F, Aradu.L51MW, Aradu.NX0D1, Aradu.WFC0U, Aradu.CQ63I

Regulon: Aradu.470B5 targets
